A KEGG organism pathway
Organism: Paraneptunicella aestuarii (Prokaryotes > Bacteria > other Gammaproteobacteria > Paraneptunicella)
Projected from a reference pathway through KEGG orthologs, so not all of it need apply to this organism.

## Reaction sequence 1
1) Acetyl-CoA + Oxaloacetate <=> Citrate. Citrate + CoA <=> Acetyl-CoA + H2O + Oxaloacetate (R00351, EC 2.3.3.1, 2.3.3.5). Catalysed by citrate synthase: KIH87_09575; 2-methylcitrate synthase: prpC (KIH87_10415).
2) Citrate <=> cis-Aconitate. Citrate <=> cis-Aconitate + H2O (R01325, EC 4.2.1.3). Catalysed by aconitate hydratase 2 / 2-methylisocitrate dehydratase: acnB (KIH87_05195).
3) cis-Aconitate <=> Isocitrate. Isocitrate <=> cis-Aconitate + H2O (R01900, EC 4.2.1.3). Catalysed by aconitate hydratase 2 / 2-methylisocitrate dehydratase: acnB.
4) Isocitrate => Glyoxylate. Isocitrate <=> Succinate + Glyoxylate (R00479, EC 4.1.3.1). Catalysed by isocitrate/methylisocitrate lyase: aceA (KIH87_03185).
5) Acetyl-CoA + Glyoxylate <=> (S)-Malate. (S)-Malate + CoA <=> Acetyl-CoA + H2O + Glyoxylate (R00472, EC 2.3.3.9). Catalysed by malate synthase: KIH87_03175.
6) (S)-Malate <=> Oxaloacetate. (S)-Malate + NAD+ <=> Oxaloacetate + NADH + H+ (R00342, EC 1.1.1.37). Catalysed by malate dehydrogenase: mdh (KIH87_03315).

## Reaction sequence 2 (genes listed for only part of it)
1) D-Ribulose 1,5-bisphosphate => 2-Phosphoglycolate + 3-Phospho-D-glycerate. Reaction R03140. No gene is listed for this step.
2) 2-Phosphoglycolate => Glycolate. 2-Phosphoglycolate + H2O <=> Glycolate + Orthophosphate (R01334, EC 3.1.3.18). Catalysed by phosphoglycolate phosphatase: KIH87_07790, KIH87_15830.
3) Glycolate + Oxygen <=> Glyoxylate + Hydrogen peroxide. Reaction R00475. No gene is listed for this step.
4) Hydrogen peroxide => Oxygen. 2 Hydrogen peroxide <=> Oxygen + 2 H2O (R00009, EC 1.11.1.6). Catalysed by catalase: KIH87_11375.
5) From the product of step 3: Glyoxylate + L-Glutamate => 2-Oxoglutarate + Glycine. Glycine + 2-Oxoglutarate <=> Glyoxylate + L-Glutamate (R00372, EC 2.6.1.44). Catalysed by alanine-glyoxylate transaminase / serine-glyoxylate transaminase / serine-pyruvate transaminase: KIH87_06340.
* Alternative to step 5: Glyoxylate => Glycine. L-Alanine + Glyoxylate <=> Pyruvate + Glycine (R00369, EC 2.6.1.44). Catalysed by alanine-glyoxylate transaminase / serine-glyoxylate transaminase / serine-pyruvate transaminase: KIH87_06340.
6) Glycine => L-Serine. 5,10-Methylenetetrahydrofolate + Glycine + H2O <=> Tetrahydrofolate + L-Serine (R00945, EC 2.1.2.1). Catalysed by glycine hydroxymethyltransferase: KIH87_12605.
7) L-Serine + Glyoxylate <=> Hydroxypyruvate + Glycine (R00588, EC 2.6.1.45). Catalysed by alanine-glyoxylate transaminase / serine-glyoxylate transaminase / serine-pyruvate transaminase: KIH87_06340.
8) Hydroxypyruvate => D-Glycerate. D-Glycerate + NAD+ <=> Hydroxypyruvate + NADH + H+ (R01388, EC 1.1.1.81). Catalysed by glyoxylate/hydroxypyruvate reductase: KIH87_04250. Alternatively: D-Glycerate + NADP+ <=> Hydroxypyruvate + NADPH + H+ (R01392, EC 1.1.1.79, 1.1.1.81). Catalysed by glyoxylate/hydroxypyruvate reductase: KIH87_04250.
9) D-Glycerate => 3-Phospho-D-glycerate. ATP + D-Glycerate <=> ADP + 3-Phospho-D-glycerate (R01514, EC 2.7.1.31). Catalysed by D-glycerate 3-kinase: KIH87_02785.
10) From the product of step 7: Glycine => Ammonia. Glycine + Tetrahydrofolate + NAD+ <=> 5,10-Methylenetetrahydrofolate + Ammonia + CO2 + NADH + H+ (R01221, EC 1.4.1.27). Catalysed by glycine cleavage system P protein (glycine dehydrogenase): gcvP (KIH87_13605); dihydrolipoyl dehydrogenase: lpdA (KIH87_15420); glycine cleavage system T protein (aminomethyltransferase): gcvT (KIH87_13615); glycine cleavage system H protein: gcvH (KIH87_13610).

## Further reactions
* Acetyl-CoA => Acetoacetyl-CoA. 2 Acetyl-CoA <=> CoA + Acetoacetyl-CoA (R00238, EC 2.3.1.9). Catalysed by acetyl-CoA C-acetyltransferase: KIH87_07940, KIH87_13445.
* Glycolate <=> Glyoxylate. Glycolate + NADP+ <=> Glyoxylate + NADPH + H+ (R00465, EC 1.1.1.79). Catalysed by glyoxylate/hydroxypyruvate reductase: KIH87_04250.
* L-Glutamate => L-Glutamine. ATP + L-Glutamate + Ammonia <=> ADP + Orthophosphate + L-Glutamine (R00253, EC 6.3.1.2). Catalysed by glutamine synthetase: glnA (KIH87_17470).
* Acetate => Acetyl-CoA. ATP + Acetate + CoA <=> AMP + Diphosphate + Acetyl-CoA (R00235, EC 6.2.1.1). Catalysed by acetyl-CoA synthetase: acs (KIH87_09555), acs (KIH87_12620).
* 4-Hydroxy-2-oxoglutarate <=> Pyruvate + Glyoxylate (R00470, EC 4.1.3.42). Catalysed by 2-dehydro-3-deoxyphosphogluconate aldolase / (4S)-4-hydroxy-2-oxoglutarate aldolase: KIH87_08850.
* N-Formylderivatives => Formate. 10-Formyltetrahydrofolate + H2O <=> Formate + Tetrahydrofolate (R00944, EC 3.5.1.10). Catalysed by formyltetrahydrofolate deformylase: purU (KIH87_18985).

## Compounds on the reference map, across all species
Oxygen; CO2; Ammonia; Pyruvate; Acetyl-CoA; L-Glutamate; 2-Oxoglutarate; Hydrogen peroxide; Acetate; Oxaloacetate; Glycine; Succinate; Glyoxylate; L-Aspartate; Formate; L-Glutamine; L-Serine; Succinyl-CoA; Propanoyl-CoA; Glycerone phosphate; Butanoyl-CoA; (S)-Malate; Citrate; Glycolate; Hydroxypyruvate; 3-Phospho-D-glycerate; Oxalate; D-Glycerate; Glycolaldehyde; Isocitrate; Oxalyl-CoA; Acetoacetyl-CoA; cis-Aconitate; meso-Tartaric acid; 2-Phospho-D-glycerate; (S)-Methylmalonyl-CoA; Formyl-CoA; Crotonoyl-CoA; Pentanoyl-CoA; (R,R)-Tartaric acid; Dihydroxyfumarate; 2-Phosphoglycolate; 4-Hydroxy-2-oxoglutarate; 2-Hydroxy-3-oxopropanoate; D-Ribulose 1,5-bisphosphate; (R)-Methylmalonyl-CoA; Ethylene glycol; Mesaconate; 3-Ethylmalate; 3-Oxalomalate; 3-Propylmalate; Formyl phosphate; 2-Hydroxy-3-oxoadipate; 2-Hydroxy-3-oxosuccinate; trans-2,3-Epoxysuccinate; (R)-3-Hydroxybutanoyl-CoA; L-threo-3-Methylaspartate; L-Malyl-CoA; Iminoaspartate; L-erythro-3-Methylmalyl-CoA; 2-Methylfumaryl-CoA; N-Formylderivatives; (2S)-Ethylmalonyl-CoA; (2S)-Methylsuccinyl-CoA; D-erythro-3-Hydroxyaspartate; (2R)-Ethylmalonyl-CoA; D-Ribulose 1-phosphate

Name of this pathway: Glyoxylate and dicarboxylate metabolism - Paraneptunicella aestuarii
KEGG pathway paew00630
Class: Metabolism > Carbohydrate metabolism

## Modules complete in this genome
* Glyoxylate cycle (M00012)
* Glycine cleavage system (M00621)

## Related pathways
* Glycolysis / Gluconeogenesis; Citrate cycle (TCA cycle); Pentose phosphate pathway; Ascorbate and aldarate metabolism; Fatty acid degradation; Purine metabolism; Alanine, aspartate and glutamate metabolism; Glycine, serine and threonine metabolism; Cysteine and methionine metabolism; Pyruvate metabolism; Carbon fixation by Calvin cycle; Vitamin B6 metabolism; Nitrogen metabolism
